Gut microbiome atlas model msp_1148: Porphyrin and chlorophyll metabolism
Organism: unclassified Bacteroides (metagenomic species pangenome msp_1148)
15 reactions.
The model file names no subsystems; reactions are grouped by the subsystem or pathway that their identifiers have in BiGG, VMH, KEGG or MetaCyc, so a group may be only a fragment of its pathway.

1. 5-Aminolevulinate hydro-lyase(adding 5-aminolevulinate and (rxn00029), EC 4.2.1.24
   2 5-Aminolevulinate → 2 H2O + H+ + Porphobilinogen  (cytosol)

2. Porphobilinogen ammonia-lyase (polymerizing) (rxn00060), EC 2.5.1.61, 4.3.1.8
   H2O + 4 Porphobilinogen → 4 NH3 + Hydroxymethylbilane  (cytosol)

3. Hydroxymethylbilane hydro-lyase(cyclizing) (rxn02264), EC 4.2.1.75
   Hydroxymethylbilane ⇌ H2O + UroporphyrinogenIII  (cytosol)

4. Uroporphyrinogen-III carboxy-lyase (rxn02288), EC 4.1.1.37
   4 H+ + UroporphyrinogenIII ⇌ 4 CO2 + CoproporphyrinogenIII  (cytosol)

5. Protoporphyrin ferro-lyase (rxn00224), EC 4.99.1.1
   Protoporphyrin + Fe2+ → Heme + 2 H+  (cytosol)

6. (S)-4-Amino-5-oxopentanoate 4,5-aminomutase (rxn01629), EC 5.4.3.8
   5-Aminolevulinate ⇌ L-Glutamate1-semialdehyde  (cytosol)

7. L-glutamate-semialdehyde: NADP+ (rxn06591), EC 1.2.1.70
   NADPH + H+ + L-Glutamyl-tRNA-Glu ⇌ NADP + L-Glutamate1-semialdehyde + tRNA-Glu  (cytosol)

8. L-Glutamate:tRNA(Glu) ligase (AMP-forming) (rxn06937), EC 6.1.1.17, 6.1.1.24
   ATP + L-Glutamate + H+ + tRNA-Glu → PPi + AMP + L-Glutamyl-tRNA-Glu  (cytosol)

9. Nicotinate-nucleotide:dimethylbenzimidazole (rxn02897), EC 2.4.2.21
   Nicotinate ribonucleotide + Dimethylbenzimidazole ⇌ H+ + Niacin + alpha-Ribazole 5'-phosphate  (cytosol)

10. alpha-ribazole 5-phosphate phosphatase (rxn03150), EC 3.1.3.73
   H2O + alpha-Ribazole 5'-phosphate → Phosphate + H+ + alpha-Ribazole  (cytosol)

11. Adenosylcobalamin 5'-phosphate synthase (rxn03538), EC 2.7.8.26
   alpha-Ribazole + Adenosylcobinamide-GDP ⇌ GMP + Calomide  (cytosol)

12. cob(I)alamin adenosyltransferase (rxn08194), EC 2.5.1.17
   ATP + Cbl ⇌ Calomide + Triphosphate  (cytosol)

13. ATP:cob(I)yrinic acid-a,c-diamide Cobeta-adenosyltransferase (rxn03535), EC 2.5.1.17
   Triphosphate + Adenosyl cobyrinate diamide → ATP + Cob(I)yrinate diamide  (cytosol)

14. ATP:cobinamide Cobeta-adenosyltransferase (rxn05029), EC 2.5.1.17
   Triphosphate + Adenosyl cobinamide → ATP + Cobinamide  (cytosol)

15. Uroporphyrinogen I carboxy-lyase (rxn03384), EC 4.1.1.37
   4 H+ + UroporphyrinogenI ⇌ 4 CO2 + CoproporphyrinogenI  (cytosol)